One subsystem of EMBL GEMs Myxococcus xanthus DK 1622, a genome-scale metabolic model of Myxococcus xanthus DK 1622: 12 reactions and 8 genes.
The model file names no subsystems; reactions are grouped by the subsystem or pathway that their identifiers have in BiGG, VMH, KEGG or MetaCyc, so a group may be only a fragment of its pathway.

- H2O + (S)-3-Hydroxyisobutyryl-CoA => Coenzyme A + H+ + 3-Hydroxy-2-methylpropanoate in the cytosol. 3-hydroxyisobutyryl-CoA hydrolase (EC 3.1.2.4), encoded by MXAN_RS28310.
- Nicotinamide adenine dinucleotide + 3-Hydroxy-2-methylpropanoate => H+ + Nicotinamide adenine dinucleotide - reduced + (S)-Methylmalonate semialdehyde in the cytosol. 3-hydroxyisobutyrate dehydrogenase (EC 1.1.1.35), no gene assigned.
- H+ + 2 Pyruvate => (S)-2-Acetolactate + CO2 in the cytosol. Acetolactate synthase (EC 2.2.1.6), no gene assigned.
- (R)-2,3-Dihydroxy-3-methylbutanoate + Nicotinamide adenine dinucleotide phosphate <=> (S)-2-Acetolactate + H+ + Nicotinamide adenine dinucleotide phosphate - reduced in the cytosol. Ketol-acid reductoisomerase (2,3-dihydroxy-3-methylbutanoate) (EC 1.1.1.86), no gene assigned.
- O2 + 2 Isobutyryl-CoA => 2 H2O + 2 2-Methylprop-2-enoyl-CoA in the cytosol. Acyl CoA dehydrogenase  isobutyryl CoA (EC 1.3.99.2), encoded by MXAN_RS18420 or MXAN_RS27215.
- (R)-2,3-Dihydroxy-3-methylbutanoate => 3-Methyl-2-oxobutanoate + H2O in the cytosol. Dihydroxy-acid dehydratase (2,3-dihydroxy-3-methylbutanoate) (EC 4.2.1.9), encoded by MXAN_RS32805.
- H2O + Nicotinamide adenine dinucleotide + L-Valine <=> 3-Methyl-2-oxobutanoate + H+ + Nicotinamide adenine dinucleotide - reduced + Ammonium in the cytosol. Valine dehydrogenase (EC 1.4.1.23, 1.4.1.9), encoded by WP_011551194.1.
- 2-Oxoglutarate + L-Valine <=> 3-Methyl-2-oxobutanoate + L-Glutamate in the cytosol. Valine transaminase (EC 2.6.1.6), encoded by MXAN_RS14465.
- 2-Oxoglutarate + L-Isoleucine <=> (S)-3-Methyl-2-oxopentanoate + L-Glutamate in the cytosol. Isoleucine transaminase (EC 2.6.1.42), encoded by MXAN_RS14465.
- 4-Methyl-2-oxopentanoate + L-Glutamate => 2-Oxoglutarate + L-Leucine in the cytosol. Leucine transaminase (irreversible) (EC 2.6.1.67), encoded by MXAN_RS14465.
- H2O + L-Leucine + Nicotinamide adenine dinucleotide <=> 4-Methyl-2-oxopentanoate + H+ + Nicotinamide adenine dinucleotide - reduced + Ammonium in the cytosol. L leucine dehydrogenase (EC 1.4.1.9), encoded by WP_011551194.1.
- L-Threonine => 2-Oxobutanoate + Ammonium in the cytosol. L-threonine deaminase (EC 4.3.1.19), encoded by ilvA or WP_011556110.1.

Genes: MXAN_RS28310, MXAN_RS18420, MXAN_RS27215, MXAN_RS32805, MXAN_RS14465, WP_011551194.1, ilvA, WP_011556110.1

Subsystem: Valine, leucine, and isoleucine metabolism